A KEGG organism pathway
Organism: Cyanidioschyzon merolae (Eukaryotes > Plants > Red algae > Bangiophyceae)
The steps and any description are KEGG's general ones. This genome's genes are matched to them by orthology.

Reaction sequence 1:
1. L-Methionine => S-Adenosyl-L-methionine. Orthophosphate + Diphosphate + S-Adenosyl-L-methionine <=> ATP + L-Methionine + H2O (R00177, EC 2.5.1.6). Catalysed by S-adenosylmethionine synthetase: CYME_CMN227C.
2. S-Adenosyl-L-methionine => S-Adenosyl-L-homocysteine. S-Adenosyl-L-methionine + DNA cytosine <=> S-Adenosyl-L-homocysteine + 5-Methylcytosine in DNA (R04858, EC 2.1.1.37). Catalysed by DNA (cytosine-5)-methyltransferase 3: CYME_CMR026C.
3. S-Adenosyl-L-homocysteine => L-Homocysteine. S-Adenosyl-L-homocysteine + H2O <=> Adenosine + L-Homocysteine (R00192, EC 3.13.2.1). Catalysed by adenosylhomocysteinase: CYME_CMB157C.
4. L-Serine + L-Homocysteine => L-Cystathionine. L-Serine + L-Homocysteine <=> L-Cystathionine + H2O (R01290, EC 4.2.1.22). Catalysed by cystathionine beta-synthase: CYME_CMS037C.

Further reactions:
  Tetrahydrofolate <=> 5,10-Methylenetetrahydrofolate. 5,10-Methylenetetrahydrofolate + Glycine + H2O <=> Tetrahydrofolate + L-Serine (R00945, EC 2.1.2.1). Catalysed by glycine hydroxymethyltransferase: CYME_CMI091C, CYME_CMN332C, CYME_CMO142C.
  L-Cystathionine => L-Cysteine. L-Cystathionine + H2O <=> L-Cysteine + Ammonia + 2-Oxobutanoate (R01001, EC 4.4.1.1). Catalysed by cystathionine gamma-lyase: CYME_CMT389C.
  Tetrahydrofolate <=> 5,10-Methylenetetrahydrofolate. [Protein]-S8-aminomethyldihydrolipoyllysine + Tetrahydrofolate <=> Dihydrolipoylprotein + 5,10-Methylenetetrahydrofolate + Ammonia (R04125, EC 2.1.2.10). Catalysed by glycine cleavage system T protein (aminomethyltransferase): CYME_CMG086C.
  5,10-Methylenetetrahydrofolate <=> Dihydrofolate. dUMP + 5,10-Methylenetetrahydrofolate <=> Dihydrofolate + dTMP (R02101, EC 2.1.1.45). Catalysed by dihydrofolate reductase / thymidylate synthase: CYME_CMS462C.
  Dihydrofolate <=> Tetrahydrofolate. Tetrahydrofolate + NAD+ <=> Dihydrofolate + NADH + H+ (R00936, EC 1.5.1.3). Catalysed by dihydrofolate reductase / thymidylate synthase: CYME_CMS462C.
  Dihydrofolate <=> Tetrahydrofolate. Tetrahydrofolate + NADP+ <=> Dihydrofolate + NADPH + H+ (R00939, EC 1.5.1.3). Catalysed by dihydrofolate reductase / thymidylate synthase: CYME_CMS462C.
  5,10-Methylenetetrahydrofolate => 5-Methyltetrahydrofolate. 5-Methyltetrahydrofolate + NAD+ <=> 5,10-Methylenetetrahydrofolate + NADH + H+ (R07168, EC 1.5.1.54). Catalysed by methylenetetrahydrofolate reductase (NADH): CYME_CMT610C.
  5,10-Methenyltetrahydrofolate => Folinic acid. Folinic acid <=> 5,10-Methenyltetrahydrofolate + H2O (R02300, EC 2.1.2.10). Catalysed by glycine cleavage system T protein (aminomethyltransferase): CYME_CMG086C.
  Folinic acid => 5,10-Methenyltetrahydrofolate. ATP + Folinic acid + H+ <=> ADP + Orthophosphate + 5,10-Methenyltetrahydrofolate (R02301, EC 6.3.3.2). Catalysed by 5-formyltetrahydrofolate cyclo-ligase: CYME_CMH212C, CYME_CMM112C.
  5,10-Methenyltetrahydrofolate => Tetrahydrofolate. 5'-Phosphoribosylglycinamide + 5,10-Methenyltetrahydrofolate + H2O <=> 5'-Phosphoribosyl-N-formylglycinamide + Tetrahydrofolate (R04326, EC 2.1.2.2). Catalysed by phosphoribosylglycinamide formyltransferase: CYME_CMT058C.
  10-Formyltetrahydrofolate <=> Tetrahydrofolate. 10-Formyltetrahydrofolate + 5'-Phosphoribosylglycinamide <=> Tetrahydrofolate + 5'-Phosphoribosyl-N-formylglycinamide (R04325, EC 2.1.2.2). Catalysed by phosphoribosylglycinamide formyltransferase: CYME_CMT058C.
  10-Formyltetrahydrofolate <=> Tetrahydrofolate. 10-Formyltetrahydrofolate + 1-(5'-Phosphoribosyl)-5-amino-4-imidazolecarboxamide <=> Tetrahydrofolate + 1-(5'-Phosphoribosyl)-5-formamido-4-imidazolecarboxamide (R04560, EC 2.1.2.3). Catalysed by phosphoribosylaminoimidazolecarboxamide formyltransferase / IMP cyclohydrolase: CYME_CML194C.
  L-Homocysteine => L-Methionine. S-Methyl-L-methionine + L-Homocysteine <=> 2 L-Methionine (R11063, EC 2.1.1.10). Catalysed by homocysteine S-methyltransferase: CYME_CMO308C.
  Folate => Tetrahydrofolate. Tetrahydrofolate + 2 NAD+ <=> Folate + 2 NADH + 2 H+ (R00937, EC 1.5.1.3). Catalysed by dihydrofolate reductase / thymidylate synthase: CYME_CMS462C.
  Folate => Tetrahydrofolate. Tetrahydrofolate + 2 NADP+ <=> Folate + 2 NADPH + 2 H+ (R00940, EC 1.5.1.3). Catalysed by dihydrofolate reductase / thymidylate synthase: CYME_CMS462C.
  Folate <=> Dihydrofolate. Dihydrofolate + NAD+ <=> Folate + NADH + H+ (R02235, EC 1.5.1.3). Catalysed by dihydrofolate reductase / thymidylate synthase: CYME_CMS462C.
  Folate <=> Dihydrofolate. Dihydrofolate + NADP+ <=> Folate + NADPH + H+ (R02236, EC 1.5.1.3). Catalysed by dihydrofolate reductase / thymidylate synthase: CYME_CMS462C.

Other genes on the map:
  CYME_CMF098C: similar to glycine cleavage system H protein [K02437]
  CYME_CMM299C: dihydrolipoamide dehydrogenase [K00382; EC 1.8.1.4]
  CYME_CMQ234C: dihydrolipoamide dehydrogenase [K00382; EC 1.8.1.4]
  CYME_CMR282C: glycine dehydrogenase, mitochondrial precursor [K00281; EC 1.4.4.2]

Compounds on the reference map, across all species:
ATP; S-Adenosyl-L-methionine; S-Adenosyl-L-homocysteine; Glycine; L-Serine; L-Methionine; L-Cysteine; Tetrahydrofolate; Choline; 5,10-Methylenetetrahydrofolate; L-Homocysteine; Adenosine; Sarcosine; 10-Formyltetrahydrofolate; dTMP; dUMP; Dihydrofolate; 5-Methyltetrahydrofolate; 5,10-Methenyltetrahydrofolate; Folate; Betaine aldehyde; 5-Formiminotetrahydrofolate; Betaine; N,N-Dimethylglycine; L-Cystathionine; Folinic acid

The pathway described above: One carbon pool by folate - Cyanidioschyzon merolae
KEGG pathway cme00670
Class: Metabolism > Metabolism of cofactors and vitamins

Modules complete in this genome:
  Methionine degradation (M00035)
  Cysteine biosynthesis, homocysteine + serine => cysteine (M00338)
  Glycine cleavage system (M00621)

Related pathways:
  Glycine, serine and threonine metabolism; Cysteine and methionine metabolism; Folate biosynthesis
